AMP biosynthesis via de novo pathway in Microbacter margulisiae

Class: Purine metabolism. Proteins placed by automatic annotation (unreviewed entries).

Sub-pathway: AMP from IMP
Step 1 of 2: adenylosuccinate synthase (EC 6.3.4.4). Genes: purA (FHX64_000658, A0A7W5DPP5)
  IMP + L-aspartate + GTP = N(6)-(1,2-dicarboxyethyl)-AMP + GDP + phosphate + 2 H(+) [RHEA:15753]
Step 2 of 2: adenylosuccinate lyase (EC 4.3.2.2). Genes: FHX64_001659 (A0A7W5DR51)
  N(6)-(1,2-dicarboxyethyl)-AMP = fumarate + AMP [RHEA:16853]
  (2S)-2-[5-amino-1-(5-phospho-beta-D-ribosyl)imidazole-4-carboxamido]succinate = 5-amino-1-(5-phospho-beta-D-ribosyl)imidazole-4-carboxamide + fumarate [RHEA:23920]
